Phenylacetate degradation in Chryseobacterium taichungense

Class: Aromatic compound metabolism. Proteins placed by automatic annotation (unreviewed entries).

Member: phenylacetate--CoA ligase (EC 6.2.1.30). Genes: SAMN05421856_10456 (A0A1H7Z5N0)
  2-phenylacetate + ATP + CoA = phenylacetyl-CoA + AMP + diphosphate [RHEA:20956]
